Organism: Reinekea thalattae. Proteins placed by automatic annotation (unreviewed entries).

Sub-pathway: D-fructose 6-phosphate from N-acetylneuraminate
Step 5 of 5: glucosamine-6-phosphate deaminase (EC 3.5.99.6). Genes: nagB (FME95_11515, A0A5C8Z4B5)
  alpha-D-glucosamine 6-phosphate + H2O = beta-D-fructose 6-phosphate + NH4(+) [RHEA:12172]

Pathway: N-acetylneuraminate degradation (amino-sugar metabolism) in Reinekea thalattae.
